Pathway: Hypertrophic cardiomyopathy - Puma concolor (puma)
KEGG pathway pcoo05410
Organism: Puma concolor (puma) (Eukaryotes > Animals > Mammals > Carnivora)
The steps and any description are KEGG's general ones. This genome's genes are matched to them by orthology.
Class: Human Diseases > Cardiovascular disease

[Interactions and regulation (reference wiring, genes placed by orthology)]
LAMA2/LAMA1 binds DAG1.
DAG1 binds DAG1.
ITGB1 group (ITGB1, ITGB3, ITGB4, ITGB5, ITGB6, ITGB7, ITGB8) binds ACTB/ACTG1.
SSPN binds the complex of SGCD + SGCG/SGCZ + SGCB + SGCA/SGCE.
DTNA binds the complex of SNTA1/SNTB2/SNTB1 + NOS1.
CAV3 binds NOS1.
TNNC1 binds TNNI3 and TNNT2.
TNNT2 binds TNNI3 and TPM1 group (TPM1, TPM2, TPM3, TPM4).
TNNI3 binds ACTC1.
ACTC1 binds TPM1 group.

[Genes]
112864456: LOW QUALITY PROTEIN: angiotensin-converting enzyme-like protein Ace3 [K01283; EC 3.4.15.1]
ACE (112864597): angiotensin-converting enzyme-like isoform X1 [K01283; EC 3.4.15.1]
TNF (112853630): tumor necrosis factor [K03156]
CACNA1C (112867221): voltage-dependent L-type calcium channel subunit alpha-1C [K04850]
CACNA1D (112852481): voltage-dependent L-type calcium channel subunit alpha-1D [K04851]
CACNA1F (112871144): voltage-dependent L-type calcium channel subunit alpha-1F isoform X1 [K04853]
CACNA1S (112857700): LOW QUALITY PROTEIN: voltage-dependent L-type calcium channel subunit alpha-1S [K04857]
CACNA2D1 (112866861): voltage-dependent calcium channel subunit alpha-2/delta-1 [K04858]
CACNA2D2 (112852458): voltage-dependent calcium channel subunit alpha-2/delta-2 [K04859]
CACNA2D3 (112852483): voltage-dependent calcium channel subunit alpha-2/delta-3 [K04860]
CACNA2D4 (112867179): voltage-dependent calcium channel subunit alpha-2/delta-4 [K04861]
CACNB1 (112854031): voltage-dependent L-type calcium channel subunit beta-1 [K04862]
CACNB2 (112867395): voltage-dependent L-type calcium channel subunit beta-2 isoform X1 [K04863]
CACNB3 (112867502): voltage-dependent L-type calcium channel subunit beta-3 [K04864]
CACNB4 (112848734): voltage-dependent L-type calcium channel subunit beta-4 [K04865]
CACNG2 (112863347): voltage-dependent calcium channel gamma-2 subunit [K04867]
CACNG3 (112853308): voltage-dependent calcium channel gamma-3 subunit [K04868]
CACNG4 (112864468): LOW QUALITY PROTEIN: voltage-dependent calcium channel gamma-4 subunit [K04869]
CACNG5 (112864469): voltage-dependent calcium channel gamma-5 subunit [K04870]
CACNG6 (112850910): voltage-dependent calcium channel gamma-6 subunit [K04871]
RYR2 (112851518): ryanodine receptor 2 [K04962]
IL6 (112866659): interleukin-6 [K05405]
IGF1 (112863499): insulin-like growth factor I isoform X1 [K05459]
LAMA2 (112862642): laminin, alpha 1/2 [K05637]
LAMA1 (112868237): laminin, alpha 1/2 [K05637]
ACTB (112860092): actin, cytoplasmic 1 [K05692]
ACTG1 (112864619): actin, cytoplasmic 2 [K05692]
ITGB1 (112867303): integrin beta-1 [K05719]
SLC8A3 (112855210): sodium/calcium exchanger 3 isoform X1 [K05849]
SLC8A1 (112864402): sodium/calcium exchanger 1 isoform X1 [K05849]
ATP2A3 (112852269): sarcoplasmic/endoplasmic reticulum calcium ATPase 3 isoform X1 [K05853; EC 7.2.2.10]
ATP2A1 (112856468): sarcoplasmic/endoplasmic reticulum calcium ATPase 1 [K05853; EC 7.2.2.10]
ATP2A2 (112870208): sarcoplasmic/endoplasmic reticulum calcium ATPase 2 isoform X1 [K05853; EC 7.2.2.10]
TNNC1 (112852709): troponin C, slow skeletal and cardiac muscles [K05865]
DAG1 (112852451): dystroglycan 1 [K06265]
ITGA2B (112853975): LOW QUALITY PROTEIN: integrin alpha-IIb [K06476]
ITGA1 (112860928): integrin alpha-1 [K06480]
ITGA2 (112860252): integrin alpha-2 [K06481]
ITGA3 (112852652): integrin alpha-3 [K06482]
ITGA4 (112870107): integrin alpha-4 [K06483]
ITGA5 (112867444): integrin alpha-5 [K06484]
ITGA6 (112871999): integrin alpha-6 isoform X1 [K06485]
ITGAV (112848575): integrin alpha-V [K06487]
ITGB3 (112862191): LOW QUALITY PROTEIN: integrin beta-3 [K06493]
ITGB4 (112864554): integrin beta-4 isoform X1 [K06525]
ITGA7 (112863749): integrin alpha-7 [K06583]
ITGA8 (112867980): integrin alpha-8 [K06584]
ITGA9 (112850082): integrin alpha-9 [K06585]
ITGA10 (112870810): integrin alpha-10 isoform X1 [K06586]
ITGA11 (112855542): integrin alpha-11 [K06587]
ITGB5 (112849886): integrin beta-5 [K06588]
ITGB6 (112866044): integrin beta-6 [K06589]
ITGB7 (112867454): integrin beta-7 [K06590]
ITGB8 (112866864): integrin beta-8 [K06591]
PRKAA1 (112861156): 5'-AMP-activated protein kinase catalytic subunit alpha-1 isoform X1 [K07198; EC 2.7.11.31]
PRKAA2 (112871770): 5'-AMP-activated protein kinase catalytic subunit alpha-2 [K07198; EC 2.7.11.31]
PRKAB2 (112869010): 5'-AMP-activated protein kinase subunit beta-2 isoform X1 [K07199]
PRKAB1 (112870095): 5'-AMP-activated protein kinase subunit beta-1 [K07199]
PRKAG2 (112866705): 5'-AMP-activated protein kinase subunit gamma-2 [K07200]
PRKAG3 (112867041): 5'-AMP-activated protein kinase subunit gamma-3 [K07200]
PRKAG1 (112867175): 5'-AMP-activated protein kinase subunit gamma-1 isoform X1 [K07200]
DES (112848572): desmin [K07610]
TPM3 (112851757): tropomyosin 3 [K09290]
AGT (112851576): LOW QUALITY PROTEIN: angiotensinogen [K09821]
MYL2 (112870159): myosin regulatory light chain 2, ventricular/cardiac muscle isoform [K10351]
TPM1 (112854982): tropomyosin alpha-1 chain isoform X1 [K10373]
TPM2 (112854181): tropomyosin 2 [K10374]
TPM4 (112852654): tropomyosin 4 [K10375]
TNNI3 (112850925): troponin I, cardiac muscle [K12044]
TNNT2 (112857703): troponin T, cardiac muscle [K12045]
ACTC1 (112856512): actin, alpha cardiac muscle 1 isoform X1 [K12314]
SGCD (112861013): delta-sarcoglycan [K12563]
SGCG (112861183): gamma-sarcoglycan [K12564]
SGCA (112852635): alpha-sarcoglycan [K12565]
SGCB (112859035): beta-sarcoglycan [K12566]
TTN (112870607): titin isoform X1 [K12567; EC 2.7.11.1]
MYBPC3 (112865191): myosin-binding protein C, cardiac-type [K12568]
EMD (112870960): emerin [K12569]
MYL3 (112852639): myosin light chain 3 [K12749]
CAV3 (112858686): caveolin 3 [K12959]
NOS1 (112870473): nitric oxide synthase, brain [K13240; EC 1.14.13.39]
TGFB1 (112850697): transforming growth factor beta-1 [K13375]
TGFB2 (112864785): transforming growth factor beta-2 [K13376]
TGFB3 (112855350): transforming growth factor beta-3 [K13377]
EDN1 (112853681): endothelin-1 [K16366]
SSPN (112867709): sarcospan [K22194]
SNTA1 (112869531): alpha-syntrophin [K24063]
SNTB2 (112857442): beta-syntrophin [K24064]
SNTB1 (112859785): beta-syntrophin [K24064]
DTNA (112868449): dystrobrevin alpha [K26998]
SGCE (112866571): epsilon-sarcoglycan [K27061]
SGCZ (112869906): zeta-sarcoglycan [K27062]
